Pathway: Ribosome - Klebsiella quasipneumoniae
KEGG pathway kqu03010
Organism: Klebsiella quasipneumoniae (Prokaryotes > Bacteria > Enterobacteria > Klebsiella)
Genes are placed on KEGG's reference pathway by orthology. The organism may not use every step.
Class: Genetic Information Processing > Translation

## Genes
AVR78_13515: 30S ribosomal protein S1 [K02945]
AVR78_09160: 30S ribosomal protein S2 [K02967]
AVR78_02405: 30S ribosomal protein S3 [K02982]
AVR78_02320: 30S ribosomal protein S4 [K02986]
AVR78_02350: 30S ribosomal protein S5 [K02988]
AVR78_06885: 30S ribosomal protein S6 [K02990]
AVR78_02470: 30S ribosomal protein S7 [K02992]
AVR78_02365: 30S ribosomal protein S8 [K02994]
AVR78_02025: 30S ribosomal protein S9 [K02996]
AVR78_02440: 30S ribosomal protein S10 [K02946]
AVR78_02325: 30S ribosomal protein S11 [K02948]
AVR78_02475: 30S ribosomal protein S12 [K02950]
AVR78_02330: 30S ribosomal protein S13 [K02952]
rpsN (AVR78_02370): 30S ribosomal protein S14 [K02954]
AVR78_01715: 30S ribosomal protein S15 [K02956]
AVR78_24245: 30S ribosomal protein S16 [K02959]
AVR78_02390: 30S ribosomal protein S17 [K02961]
AVR78_06895: 30S ribosomal protein S18 [K02963]
AVR78_02415: 30S ribosomal protein S19 [K02965]
AVR78_08285: 30S ribosomal protein S20 [K02968]
AVR78_01235: 30S ribosomal protein S21 [K02970]
AVR78_05665: 50S ribosomal protein L1 [K02863]
AVR78_02420: 50S ribosomal protein L2 [K02886]
AVR78_02435: 50S ribosomal protein L3 [K02906]
AVR78_02430: 50S ribosomal protein L4 [K02926]
AVR78_02375: 50S ribosomal protein L5 [K02931]
AVR78_02360: 50S ribosomal protein L6 [K02933]
AVR78_05675: 50S ribosomal protein L7/L12 [K02935]
AVR78_06900: 50S ribosomal protein L9 [K02939]
AVR78_05670: 50S ribosomal protein L10 [K02864]
AVR78_05660: 50S ribosomal protein L11 [K02867]
AVR78_02030: 50S ribosomal protein L13 [K02871]
AVR78_02385: 50S ribosomal protein L14 [K02874]
AVR78_02340: 50S ribosomal protein L15 [K02876]
AVR78_02400: 50S ribosomal protein L16 [K02878]
AVR78_02310: 50S ribosomal protein L17 [K02879]
AVR78_02355: 50S ribosomal protein L18 [K02881]
AVR78_24230: 50S ribosomal protein L19 [K02884]
AVR78_19990: 50S ribosomal protein L20 [K02887]
AVR78_01835: 50S ribosomal protein L21 [K02888]
AVR78_02410: 50S ribosomal protein L22 [K02890]
AVR78_02425: 50S ribosomal protein L23 [K02892]
AVR78_02380: 50S ribosomal protein L24 [K02895]
AVR78_22360: 50S ribosomal protein L25 [K02897]
AVR78_01830: 50S ribosomal protein L27 [K02899]
AVR78_03805: 50S ribosomal protein L28 [K02902]
AVR78_02395: 50S ribosomal protein L29 [K02904]
AVR78_02345: 50S ribosomal protein L30 [K02907]
AVR78_05015: 50S ribosomal protein L31 [K02909]
AVR78_10555: 50S ribosomal protein L31 [K02909]
AVR78_14480: 50S ribosomal protein L32 [K02911]
AVR78_03800: 50S ribosomal protein L33 [K02913]
AVR78_04405: 50S ribosomal protein L34 [K02914]
AVR78_19995: 50S ribosomal protein L35 [K02916]
AVR78_10560: 50S ribosomal protein L36 [K02919]
AVR78_07495: 16S ribosomal RNA [K01977]
AVR78_09325: 16S ribosomal RNA [K01977]
AVR78_05130: 16S ribosomal RNA [K01977]
AVR78_05585: 16S ribosomal RNA [K01977]
AVR78_05815: 16S ribosomal RNA [K01977]
AVR78_24150: 16S ribosomal RNA [K01977]
AVR78_04655: 16S ribosomal RNA [K01977]
AVR78_02235: 16S ribosomal RNA [K01977]
AVR78_04665: 23S ribosomal RNA [K01980]
AVR78_09340: 23S ribosomal RNA [K01980]
AVR78_05600: 23S ribosomal RNA [K01980]
AVR78_05145: 23S ribosomal RNA [K01980]
AVR78_24140: 23S ribosomal RNA [K01980]
AVR78_02230: 23S ribosomal RNA [K01980]
AVR78_07505: 23S ribosomal RNA [K01980]
AVR78_05825: 23S ribosomal RNA [K01980]
rrf (AVR78_05150): 5S ribosomal RNA [K01985]
rrf (AVR78_09345): 5S ribosomal RNA [K01985]
rrf (AVR78_24135): 5S ribosomal RNA [K01985]
rrf (AVR78_02215): 5S ribosomal RNA [K01985]
rrf (AVR78_07510): 5S ribosomal RNA [K01985]
rrf (AVR78_02225): 5S ribosomal RNA [K01985]
rrf (AVR78_04670): 5S ribosomal RNA [K01985]
rrf (AVR78_05605): 5S ribosomal RNA [K01985]
rrf (AVR78_05830): 5S ribosomal RNA [K01985]
